scara5
Organism: Danio rerio
Protein name: Scavenger receptor class A member 5

Ligands in cell-cell communication lists:
fth1a: listed by ConnectomeDB2025; inferred from the human pair; PMID 32907880
hmgb1a: listed by ConnectomeDB2025; inferred from the human pair; PMID 27647835
vwf: listed by ConnectomeDB2025; inferred from the human pair; PMID 31126000